EMBL GEMs Pelagibaca abyssi JLT2014: Tyrosine, Tryptophan, and Phenylalanine Metabolism
Organism: Pelagibaca abyssi JLT2014
19 reactions and 26 genes.
The model file names no subsystems; reactions are grouped by the subsystem or pathway that their identifiers have in BiGG, VMH, KEGG or MetaCyc, so a group may be only a fragment of its pathway.

1. 3-deoxy-D-arabino-heptulosonate 7-phosphate synthetase (DDPA), EC 2.5.1.54
   D-Erythrose 4-phosphate + H2O + Phosphoenolpyruvate => 2-Dehydro-3-deoxy-D-arabino-heptonate 7-phosphate + Phosphate  (cytosol)
   Genes: WP_076706096.1

2. 3-dehydroquinate synthase (DHQS), EC 4.2.3.4
   2-Dehydro-3-deoxy-D-arabino-heptonate 7-phosphate => 3-Dehydroquinate + Phosphate  (cytosol)
   Genes: WP_076704084.1

3. 3-dehydroquinate dehydratase, irreversible (DHQTi), EC 4.2.1.10
   3-Dehydroquinate => 3-Dehydroshikimate + H2O  (cytosol)
   Genes: WP_076704627.1

4. Shikimate dehydrogenase (SHK3Dr), EC 1.1.1.282
   3-Dehydroshikimate + H+ + NADPH <=> NADP+ + Shikimate  (cytosol)
   Genes: WP_076694174.1 or WP_076699101.1 or WP_076700785.1

5. Shikimate kinase (SHKK), EC 2.7.1.71
   ATP + Shikimate => ADP + H+ + Shikimate 5-phosphate  (cytosol)
   Genes: WP_076704082.1

6. 3-phosphoshikimate 1-carboxyvinyltransferase (PSCVT), EC 2.5.1.19
   Phosphoenolpyruvate + Shikimate 5-phosphate <=> 5-O-(1-Carboxyvinyl)-3-phosphoshikimate + Phosphate  (cytosol)
   Genes: WP_076705555.1

7. Chorismate synthase (CHORS), EC 4.2.3.5
   5-O-(1-Carboxyvinyl)-3-phosphoshikimate => Chorismate + Phosphate  (cytosol)
   Genes: WP_076696833.1

8. Anthranilate synthase (ANS), EC 4.1.3.27
   Chorismate + L-Glutamine => Anthranilate + L-Glutamate + H+ + Pyruvate  (cytosol)
   Genes: WP_083716969.1 or (WP_076704495.1 and WP_076706094.1)

9. Anthranilate phosphoribosyltransferase (ANPRT), EC 2.4.2.18
   Anthranilate + 5-Phospho-alpha-D-ribose 1-diphosphate => Diphosphate + N-(5-Phospho-D-ribosyl)anthranilate  (cytosol)
   Genes: WP_076704375.1

10. Phosphoribosylanthranilate isomerase (irreversible) (PRAIi), EC 5.3.1.24
   N-(5-Phospho-D-ribosyl)anthranilate => 1-(2-Carboxyphenylamino)-1-deoxy-D-ribulose 5-phosphate  (cytosol)

11. Indole-3-glycerol-phosphate synthase (IGPS), EC 4.1.1.48
   1-(2-Carboxyphenylamino)-1-deoxy-D-ribulose 5-phosphate + H+ => C'-(3-Indolyl)-glycerol 3-phosphate + CO2 + H2O  (cytosol)
   Genes: WP_076704370.1

12. Tryptophan synthase (indoleglycerol phosphate) (TRPS1), EC 4.2.1.20
   C'-(3-Indolyl)-glycerol 3-phosphate + L-Serine => Glyceraldehyde 3-phosphate + H2O + L-Tryptophan  (cytosol)
   Genes: WP_076695849.1 and WP_076703269.1

13. Tryptophan synthase (indoleglycerol phosphate) (TRPS3), EC 4.2.1.20
   C'-(3-Indolyl)-glycerol 3-phosphate => Glyceraldehyde 3-phosphate + Indole  (cytosol)
   Genes: WP_076703269.1

14. Tryptophan synthase (indole) (TRPS2), EC 4.2.1.20
   Indole + L-Serine => H2O + L-Tryptophan  (cytosol)
   Genes: WP_076695849.1

15. Phenylalanine transaminase (PHETA1), EC 2.6.1.9
   2-Oxoglutarate + L-Phenylalanine <=> L-Glutamate + Phenylpyruvate  (cytosol)
   Genes: WP_076695506.1 or WP_076697013.1 or WP_076699346.1 or WP_076700094.1 or WP_076701675.1 or WP_076702484.1 or WP_076704500.1

16. Tyrosine transaminase (TYRTA), EC 2.6.1.1, 2.6.1.5, 2.6.1.57
   2-Oxoglutarate + L-Tyrosine <=> 3-(4-Hydroxyphenyl)pyruvate + L-Glutamate  (cytosol)
   Genes: WP_076695506.1 or WP_076699346.1 or WP_076700094.1 or WP_076702484.1 or WP_076704500.1

17. Chorismate mutase (CHORM), EC 5.4.99.5
   Chorismate => Prephenate  (cytosol)
   Genes: WP_076700916.1

18. Prephenate dehydrogenase (PPND), EC 1.3.1.12
   NAD+ + Prephenate => 3-(4-Hydroxyphenyl)pyruvate + CO2 + NADH  (cytosol)
   Genes: WP_076699349.1 or WP_076700916.1 or WP_076705555.1

19. Prephenate dehydratase (PPNDH), EC 4.2.1.91
   H+ + Prephenate => CO2 + H2O + Phenylpyruvate  (cytosol)
   Genes: WP_076702014.1